Photosynthesis > photophosphorylation > chlororespiration > NADH dehydrogenase-like (NDH) complex > subcomplex A
Brassica oleracea, MapMan bin assignment (PLAZA 5.0)

Identifier: 1.1.8.1.2
Parent bin: Photosynthesis > photophosphorylation > chlororespiration > NADH dehydrogenase-like (NDH) complex
Child terms with annotated genes: Photosynthesis > photophosphorylation > chlororespiration > NADH dehydrogenase-like (NDH) complex > subcomplex A > component NdhH (3); Photosynthesis > photophosphorylation > chlororespiration > NADH dehydrogenase-like (NDH) complex > subcomplex A > component NdhI (10); Photosynthesis > photophosphorylation > chlororespiration > NADH dehydrogenase-like (NDH) complex > subcomplex A > component NdhJ (6); Photosynthesis > photophosphorylation > chlororespiration > NADH dehydrogenase-like (NDH) complex > subcomplex A > component NdhK (1); Photosynthesis > photophosphorylation > chlororespiration > NADH dehydrogenase-like (NDH) complex > subcomplex A > component NdhL (2); Photosynthesis > photophosphorylation > chlororespiration > NADH dehydrogenase-like (NDH) complex > subcomplex A > component NdhM (1); Photosynthesis > photophosphorylation > chlororespiration > NADH dehydrogenase-like (NDH) complex > subcomplex A > component NdhN (1); Photosynthesis > photophosphorylation > chlororespiration > NADH dehydrogenase-like (NDH) complex > subcomplex A > component NdhO (1)

Photosynthesis > photophosphorylation > chlororespiration > NADH dehydrogenase-like (NDH) complex > subcomplex A > component NdhH (3):
- BolSC37t60797H
- BolSC29t60510H
- BolSC35t60708H

Photosynthesis > photophosphorylation > chlororespiration > NADH dehydrogenase-like (NDH) complex > subcomplex A > component NdhI (10):
BolSC29t60548H BolSC45t60907H BolSC49t61145H BolSC35t60690H BolSC29t60508H BolSC46t60956H BolSC47t61063H BolC2t10613H BolSC44t60824H BolSC35t60706H

Photosynthesis > photophosphorylation > chlororespiration > NADH dehydrogenase-like (NDH) complex > subcomplex A > component NdhJ (6):
BolC9t55818H, BolSC29t60582H, BolSC45t60865H, BolSC45t60947H, BolSC46t61041H, BolSC47t61103H

Photosynthesis > photophosphorylation > chlororespiration > NADH dehydrogenase-like (NDH) complex > subcomplex A > component NdhK (1):
BolC7t41723H

Photosynthesis > photophosphorylation > chlororespiration > NADH dehydrogenase-like (NDH) complex > subcomplex A > component NdhL (2):
- BolC6t39542H
- BolC2t08861H

Photosynthesis > photophosphorylation > chlororespiration > NADH dehydrogenase-like (NDH) complex > subcomplex A > component NdhM (1):
- BolC3t20136H

Photosynthesis > photophosphorylation > chlororespiration > NADH dehydrogenase-like (NDH) complex > subcomplex A > component NdhN (1):
BolC3t13892H

Photosynthesis > photophosphorylation > chlororespiration > NADH dehydrogenase-like (NDH) complex > subcomplex A > component NdhO (1):
- BolC6t39926H
